Terpenoid backbone biosynthesis in Virgibacillus massiliensis Vm 5
Subsystem of AGORA2 Virgibacillus massiliensis Vm 5, a genome-scale metabolic model of Virgibacillus massiliensis Vm 5, version 2.01. It holds 5 reactions and 3 genes.

1. 4-(cytidine 5-diphospho)-2-C-methyl-D-erythritol kinase (CDPMEK), EC 2.7.1.148
   4-(cytidine 5-diphospho)-2-C-methyl-D-erythritol + ATP -> 2-phospho-4-(cytidine 5-diphospho)-2-C-methyl-D-erythritol + ADP + H+  (cytosol)
   Genes: BN990_RS00165
   MetaNetX MNXR1102

2. geranylgeranyltranstransferase (GGTT), EC 2.5.1.81
   2-trans,6-trans,10-trans-geranylgeranyl diphosphate(3-) + Isopentenyl diphosphate -> all-trans-Pentaprenyl diphosphate + Diphosphate  (cytosol)
   Genes: BN990_RS10090 or BN990_RS10080
   MetaNetX MNXR71442

3. trans-pentaprenyltranstransferase (PPTT), EC 2.5.1.90
   Isopentenyl diphosphate + all-trans-Pentaprenyl diphosphate -> all-trans-Hexaprenyl diphosphate + Diphosphate  (cytosol)
   Genes: BN990_RS10090 or BN990_RS10080
   MetaNetX MNXR74519

4. trans-hexaprenyltranstransferase (HEXTT), EC 2.5.1.30
   all-trans-Hexaprenyl diphosphate + Isopentenyl diphosphate -> all-trans-Heptaprenyl diphosphate + Diphosphate  (cytosol)
   Genes: BN990_RS10090 and BN990_RS10080
   MetaNetX MNXR69238

5. all-trans-Heptaprenyltransferase (HETT), EC 2.5.1.90
   all-trans-Heptaprenyl diphosphate + Isopentenyl diphosphate -> all-trans-Octaprenyl diphosphate + Diphosphate  (cytosol)
   MetaNetX MNXR74518